Organism: Oryza alta
Source: MapMan bin assignment (PLAZA 5.0)

Genes assigned to this bin (29):
GWHGAZTO000364, GWHGAZTO000365, GWHGAZTO000366, GWHGAZTO000367, GWHGAZTO002660, GWHGAZTO002667, GWHGAZTO002675, GWHGAZTO002678, GWHGAZTO002679, GWHGAZTO002686, GWHGAZTO005212, GWHGAZTO006793, GWHGAZTO009625, GWHGAZTO021999, GWHGAZTO022000, GWHGAZTO022001, GWHGAZTO022002, GWHGAZTO049685, GWHGAZTO054963, GWHGAZTO055091, GWHGAZTO055093, GWHGAZTO055097, GWHGAZTO055100, GWHGAZTO055104, GWHGAZTO055111,
GWHGAZTO057555, GWHGAZTO059122, GWHGAZTO061921, GWHGAZTO096258

MapMan bin: Redox homeostasis > glutathione-based redox regulation > glutathione S-transferase activities > class phi glutathione S-transferase
Identifier: 10.3.3.4
Parent bin: Redox homeostasis > glutathione-based redox regulation > glutathione S-transferase activities
